Lipid IV(A) biosynthesis in Maribacter hydrothermalis

Class: Glycolipid biosynthesis. Proteins placed by automatic annotation (unreviewed entries).

Sub-pathway: lipid IV(A) from (3R)-3-hydroxytetradecanoyl-[acyl-carrier-protein] and UDP-N-acetyl-alpha-D-glucosamine
Step 2 of 6: UDP-3-O-acyl-N-acetylglucosamine deacetylase (EC 3.5.1.108); 3-hydroxyacyl-[acyl-carrier-protein] dehydratase (EC 4.2.1.59). Genes: lpxC (A9200_05390, A0A1B7Z8S1)
  a UDP-3-O-[(3R)-3-hydroxyacyl]-N-acetyl-alpha-D-glucosamine + H2O = a UDP-3-O-[(3R)-3-hydroxyacyl]-alpha-D-glucosamine + acetate [RHEA:67816]
  a (3R)-hydroxyacyl-[ACP] = a (2E)-enoyl-[ACP] + H2O [RHEA:13097]
Step 6 of 6: tetraacyldisaccharide 4'-kinase (EC 2.7.1.130). Genes: lpxK (A9200_17280, A0A1B7ZBF9)
  a lipid A disaccharide + ATP = a lipid IVA + ADP + H(+) [RHEA:67840]
